Organism: Avicennia marina
Source: MapMan bin assignment (PLAZA 5.0)

Genes assigned to this bin (2):
- MSTRG.20809
- MSTRG.28130

MapMan bin: Cellular respiration > tricarboxylic acid cycle > mitochondrial NAD-dependent malic enzyme
Identifier: 2.3.9
Parent bin: Cellular respiration > tricarboxylic acid cycle
